Porphyrin metabolism - Fusobacterium hwasookii
KEGG pathway fhw00860
Organism: Fusobacterium hwasookii (Prokaryotes > Bacteria > Fusobacteriota > Fusobacterium)
The steps and any description are KEGG's general ones. This genome's genes are matched to them by orthology.
Class: Metabolism > Metabolism of cofactors and vitamins

Cobalamin biosynthesis, anaerobic, uroporphyrinogen III => sirohydrochlorin => cobyrinate a,c-diamide (module M00924, complete in this genome):
Step 1: Uroporphyrinogen III => Precorrin 2. 2 S-Adenosyl-L-methionine + Uroporphyrinogen III <=> 2 S-Adenosyl-L-homocysteine + Precorrin 2 (R03194, EC 2.1.1.107). Catalysed by uroporphyrinogen III methyltransferase / synthase: RN87_09245.
Step 2: Precorrin 2 => Sirohydrochlorin. Precorrin 2 + NAD+ <=> Sirohydrochlorin + NADH + H+ (R03947, EC 1.3.1.76). Catalysed by precorrin-2 dehydrogenase: RN87_05675.
Step 3: Sirohydrochlorin => Cobalt-sirohydrochlorin. Sirohydrochlorin + Cobalt ion <=> Cobalt-sirohydrochlorin + 2 H+ (R05807, EC 4.99.1.3). Catalysed by sirohydrochlorin cobaltochelatase: RN87_09635.
Step 4: Cobalt-sirohydrochlorin => Cobalt-factor III. Cobalt-sirohydrochlorin + S-Adenosyl-L-methionine <=> Cobalt-factor III + S-Adenosyl-L-homocysteine (R05808, EC 2.1.1.151). Catalysed by precorrin-2/cobalt-factor-2 C20-methyltransferase: RN87_06930.
Step 5: Cobalt-factor III => Cobalt-precorrin 4. S-Adenosyl-L-methionine + Cobalt-factor III + Reduced acceptor <=> S-Adenosyl-L-homocysteine + Cobalt-precorrin 4 + Acceptor (R11580, EC 2.1.1.272). Catalysed by precorrin-3B C17-methyltransferase / cobalt-factor III methyltransferase: RN87_06970.
Step 6: Cobalt-precorrin 4 => Cobalt-precorrin 5A. Cobalt-precorrin 4 + S-Adenosyl-L-methionine <=> Cobalt-precorrin 5A + S-Adenosyl-L-homocysteine (R05810, EC 2.1.1.271). Catalysed by precorrin-4/cobalt-precorrin-4 C11-methyltransferase: cbiF (RN87_06940).
Step 7: Cobalt-precorrin 5A => Cobalt-precorrin 5B. Cobalt-precorrin 5A + H2O <=> Cobalt-precorrin 5B + Acetaldehyde (R07772, EC 3.7.1.12). Catalysed by cobalt-precorrin 5A hydrolase: RN87_06965.
Step 8: Cobalt-precorrin 5B => Cobalt-precorrin 6. Cobalt-precorrin 5B + S-Adenosyl-L-methionine <=> Cobalt-precorrin 6 + S-Adenosyl-L-homocysteine (R07773, EC 2.1.1.195). Catalysed by cobalt-precorrin-5B (C1)-methyltransferase: RN87_06895.
Step 9: Cobalt-precorrin 6 => Cobalt-dihydro-precorrin 6. Cobalt-precorrin 6 + NADH + H+ <=> Cobalt-dihydro-precorrin 6 + NAD+ (R05812, EC 1.3.1.106). Catalysed by precorrin-6A/cobalt-precorrin-6A reductase: RN87_06975.
Step 10: Cobalt-dihydro-precorrin 6 => Cobalt-precorrin 7. Cobalt-dihydro-precorrin 6 + S-Adenosyl-L-methionine <=> Cobalt-precorrin 7 + S-Adenosyl-L-homocysteine + CO2 (R07774, EC 2.1.1.196). Catalysed by cobalt-precorrin-6B (C15)-methyltransferase: RN87_06910.
Step 11: Cobalt-precorrin 7 => Cobalt-precorrin 8. Cobalt-precorrin 7 + S-Adenosyl-L-methionine <=> Cobalt-precorrin 8 + S-Adenosyl-L-homocysteine (R07775, EC 2.1.1.289). Catalysed by cobalt-precorrin-7 (C5)-methyltransferase: RN87_06900.
Step 12: Cobalt-precorrin 8 <=> Cobyrinate (R05814, EC 5.4.99.60). Catalysed by precorrin-8X/cobalt-precorrin-8 methylmutase: cbiC (RN87_06860).
Step 13: Cobyrinate => Cob(II)yrinate a,c diamide. Cobyrinate + 2 L-Glutamine + 2 ATP + 2 H2O <=> Cob(II)yrinate a,c diamide + 2 L-Glutamate + 2 ADP + 2 Orthophosphate (R05815, EC 6.3.5.11). Catalysed by cobyrinic acid a,c-diamide synthase: RN87_06850.

Cobalamin biosynthesis, cobyrinate a,c-diamide => cobalamin (module M00122, complete in this genome):
Step 1: Cob(II)yrinate a,c diamide => Adenosyl cobyrinate a,c diamide. 2 ATP + 2 Cob(II)yrinate a,c diamide + [Reduced NADPH---hemoprotein reductase] <=> 2 Triphosphate + 2 Adenosyl cobyrinate a,c diamide + [Oxidized NADPH---hemoprotein reductase] (R12184, EC 2.5.1.17). Catalysed by cob(I)alamin adenosyltransferase: RN87_10570; cob(I)alamin adenosyltransferase: RN87_03135.
Step 2: Adenosyl cobyrinate a,c diamide => Adenosyl cobyrinate hexaamide. Adenosyl cobyrinate a,c diamide + 4 L-Glutamine + 4 ATP + 4 H2O <=> Adenosyl cobyrinate hexaamide + 4 L-Glutamate + 4 Orthophosphate + 4 ADP (R05225, EC 6.3.5.10). Catalysed by adenosylcobyric acid synthase: RN87_01775, RN87_06830.
Step 3: Adenosyl cobyrinate hexaamide => Adenosyl cobinamide. ATP + Adenosyl cobyrinate hexaamide + (R)-1-Aminopropan-2-ol <=> ADP + Orthophosphate + Adenosyl cobinamide (R07302, EC 6.3.1.10). Catalysed by adenosylcobinamide-phosphate synthase: RN87_06840.
Step 4: Adenosyl cobinamide => Adenosyl cobinamide phosphate. Adenosyl cobinamide + ATP <=> Adenosyl cobinamide phosphate + ADP (R05221, EC 2.7.1.156). Catalysed by adenosylcobinamide kinase / adenosylcobinamide-phosphate guanylyltransferase: RN87_07795. Alternatively: Adenosyl cobinamide + GTP <=> Adenosyl cobinamide phosphate + GDP (R06558, EC 2.7.1.156). Catalysed by adenosylcobinamide kinase / adenosylcobinamide-phosphate guanylyltransferase: RN87_07795.
  Alternative to steps 3-4: Adenosyl cobyrinate hexaamide => Adenosyl cobinamide phosphate. Adenosyl cobyrinate hexaamide + D-1-Aminopropan-2-ol O-phosphate + ATP <=> Adenosyl cobinamide phosphate + ADP + Orthophosphate (R06529, EC 6.3.1.10). Catalysed by adenosylcobinamide-phosphate synthase: RN87_06840.
Step 5: Adenosyl cobinamide phosphate => Adenosine-GDP-cobinamide. Adenosyl cobinamide phosphate + GTP <=> Adenosine-GDP-cobinamide + Diphosphate (R05222, EC 2.7.7.62). Catalysed by adenosylcobinamide kinase / adenosylcobinamide-phosphate guanylyltransferase: RN87_07795.
Step 6: New starting compound: Dimethylbenzimidazole => N1-(5-Phospho-alpha-D-ribosyl)-5,6-dimethylbenzimidazole. Nicotinate D-ribonucleotide + Dimethylbenzimidazole <=> Nicotinate + N1-(5-Phospho-alpha-D-ribosyl)-5,6-dimethylbenzimidazole + H+ (R04148, EC 2.4.2.21). Catalysed by nicotinate-nucleotide--dimethylbenzimidazole phosphoribosyltransferase: RN87_07780.
Step 7: N1-(5-Phospho-alpha-D-ribosyl)-5,6-dimethylbenzimidazole => alpha-Ribazole. N1-(5-Phospho-alpha-D-ribosyl)-5,6-dimethylbenzimidazole + H2O <=> alpha-Ribazole + Orthophosphate (R04594, EC 3.1.3.73). Catalysed by alpha-ribazole phosphatase: RN87_07785.
Step 8: Adenosine-GDP-cobinamide + alpha-Ribazole => Cobamide coenzyme. Cobamide coenzyme + GMP <=> Adenosine-GDP-cobinamide + alpha-Ribazole (R05223, EC 2.7.8.26). Catalysed by adenosylcobinamide-GDP ribazoletransferase: RN87_07790.

Siroheme biosynthesis, glutamyl-tRNA => siroheme (module M00846, partly present):
Step 1: L-Glutamyl-tRNA(Glu) => (S)-4-Amino-5-oxopentanoate. L-Glutamyl-tRNA(Glu) + NADPH + H+ <=> (S)-4-Amino-5-oxopentanoate + tRNA(Glu) + NADP+ (R04109, EC 1.2.1.70). Catalysed by glutamyl-tRNA reductase: RN87_09260.
Step 2: (S)-4-Amino-5-oxopentanoate => 5-Aminolevulinate. 5-Aminolevulinate <=> (S)-4-Amino-5-oxopentanoate (R02272, EC 5.4.3.8). Catalysed by glutamate-1-semialdehyde 2,1-aminomutase: RN87_05680.
Step 3: 5-Aminolevulinate => Porphobilinogen. 2 5-Aminolevulinate <=> Porphobilinogen + 2 H2O (R00036, EC 4.2.1.24). Catalysed by porphobilinogen synthase: RN87_05340.
Step 4: Porphobilinogen => Hydroxymethylbilane. 4 Porphobilinogen + H2O <=> Hydroxymethylbilane + 4 Ammonia (R00084, EC 2.5.1.61). Catalysed by hydroxymethylbilane synthase: RN87_09255.
Step 5: Hydroxymethylbilane => Uroporphyrinogen III. Hydroxymethylbilane <=> Uroporphyrinogen III + H2O (R03165, EC 4.2.1.75). Catalysed by uroporphyrinogen III methyltransferase / synthase: RN87_09245.
Step 6: Uroporphyrinogen III => Precorrin 2. Reaction R03194 (RN87_09245), as in step 1 of module M00924.
Step 7: Precorrin 2 => Sirohydrochlorin. Reaction R03947 (RN87_05675), as in step 2 of module M00924.
Step 8: Sirohydrochlorin => Siroheme. Reaction R02864. No gene is listed for this step.

Cobalamin biosynthesis, aerobic, uroporphyrinogen III => precorrin 2 => cobyrinate a,c-diamide (module M00925, partly present):
Step 1: Uroporphyrinogen III => Precorrin 2. Reaction R03194 (RN87_09245), as in step 1 of module M00924.
Step 2: Precorrin 2 => Precorrin 3A. S-Adenosyl-L-methionine + Precorrin 2 <=> S-Adenosyl-L-homocysteine + Precorrin 3A + H+ (R03948, EC 2.1.1.130). Catalysed by precorrin-2/cobalt-factor-2 C20-methyltransferase: RN87_06930.
Step 3: Precorrin 3A => Precorrin 3B. Reaction R05217. No gene is listed for this step.
Step 4: Precorrin 3B => Precorrin 4. S-Adenosyl-L-methionine + Precorrin 3B <=> S-Adenosyl-L-homocysteine + Precorrin 4 (R05180, EC 2.1.1.131). Catalysed by precorrin-3B C17-methyltransferase / cobalt-factor III methyltransferase: RN87_06970.
Step 5: Precorrin 4 => Precorrin 5. S-Adenosyl-L-methionine + Precorrin 4 <=> S-Adenosyl-L-homocysteine + Precorrin 5 (R05181, EC 2.1.1.133). Catalysed by precorrin-4/cobalt-precorrin-4 C11-methyltransferase: cbiF.
Step 6: Precorrin 5 => Precorrin 6X. Reaction R05219. No gene is listed for this step.
Step 7: Precorrin 6X => Precorrin 6Y. Precorrin 6Y + NADP+ <=> Precorrin 6X + NADPH + H+ (R05150, EC 1.3.1.54). Catalysed by precorrin-6A/cobalt-precorrin-6A reductase: RN87_06975.
Step 8: Precorrin 6Y => Precorrin 8X. Reaction R05149. No gene is listed for this step.
Step 9: Precorrin 8X <=> Hydrogenobyrinate (R05177, EC 5.4.99.61). Catalysed by precorrin-8X/cobalt-precorrin-8 methylmutase: cbiC.
Step 10: Hydrogenobyrinate => Hydrogenobyrinate a,c diamide. Hydrogenobyrinate + 2 L-Glutamine + 2 ATP + 2 H2O <=> Hydrogenobyrinate a,c diamide + 2 Orthophosphate + 2 L-Glutamate + 2 ADP (R05224, EC 6.3.5.9). Catalysed by cobyrinic acid a,c-diamide synthase: RN87_06850.
Step 11: Hydrogenobyrinate a,c diamide => Cob(II)yrinate a,c diamide. Reaction R05227. No gene is listed for this step.

Further reactions:
  L-Glutamate => L-Glutamyl-tRNA(Glu). tRNA(Glu) + L-Glutamate + ATP <=> L-Glutamyl-tRNA(Glu) + Diphosphate + AMP (R05578, EC 6.1.1.17). Catalysed by glutamyl-tRNA synthetase: RN87_05080.
  Cob(I)yrinate a,c diamide => Adenosyl cobyrinate a,c diamide. Cob(I)yrinate a,c diamide + ATP <=> Adenosyl cobyrinate a,c diamide + Triphosphate (R05220, EC 2.5.1.17). Catalysed by cob(I)alamin adenosyltransferase: RN87_10570; cob(I)alamin adenosyltransferase: RN87_03135.
  Cob(I)alamin => Cobamide coenzyme. ATP + Cob(I)alamin <=> Triphosphate + Cobamide coenzyme (R01492, EC 2.5.1.154, 2.5.1.17). Catalysed by cob(I)alamin adenosyltransferase: RN87_10570; ethanolamine utilization cobalamin adenosyltransferase: RN87_01540; cob(I)alamin adenosyltransferase: RN87_03135.
  L-Threonine O-3-phosphate => D-1-Aminopropan-2-ol O-phosphate. L-Threonine O-3-phosphate <=> D-1-Aminopropan-2-ol O-phosphate + CO2 (R06530, EC 4.1.1.81). Catalysed by threonine-phosphate decarboxylase: RN87_06845.
  Cobinamide => Adenosyl cobinamide. ATP + Cobinamide <=> Triphosphate + Adenosyl cobinamide (R07268, EC 2.5.1.17). Catalysed by cob(I)alamin adenosyltransferase: RN87_10570; cob(I)alamin adenosyltransferase: RN87_03135.

Modules complete in this genome:
  Cobalamin biosynthesis, cobyrinate a,c-diamide => cobalamin (M00122)
  Cobalamin biosynthesis, anaerobic, uroporphyrinogen III => sirohydrochlorin => cobyrinate a,c-diamide (M00924)
